Glutathione metabolism - Clostridium neonatale
KEGG pathway cnn00480
Organism: Clostridium neonatale (Prokaryotes > Bacteria > Clostridia > Clostridium)
Projected from a reference pathway through KEGG orthologs, so not all of it need apply to this organism.
Class: Metabolism > Metabolism of other amino acids

Glutathione biosynthesis, glutamate => glutathione (module M00118, partly present):
1) L-Glutamate => gamma-L-Glutamyl-L-cysteine. ATP + L-Glutamate + L-Cysteine <=> ADP + Orthophosphate + gamma-L-Glutamyl-L-cysteine (R00894, EC 6.3.2.2). Catalysed by glutamate---cysteine ligase: gshAB (CNEO_3029).
2) gamma-L-Glutamyl-L-cysteine => Glutathione. ATP + gamma-L-Glutamyl-L-cysteine + Glycine <=> ADP + Orthophosphate + Glutathione (R00497, EC 6.3.2.3). Catalysed by glutamate---cysteine ligase / glutathione synthase: gshAB.

Further reactions:
5-Oxoproline => L-Glutamate. ATP + 5-Oxoproline + 2 H2O <=> ADP + Orthophosphate + L-Glutamate (R00251, EC 3.5.2.9). Catalysed by 5-oxoprolinase (ATP-hydrolysing) subunit A: CNEO_1215.
Glutathione => Glutathione disulfide. Hydrogen peroxide + 2 Glutathione <=> Glutathione disulfide + 2 H2O (R00274, EC 1.11.1.9). Catalysed by glutathione peroxidase: CNEO_3193.
Cys-Gly => Glycine + L-Cysteine. Cys-Gly + H2O <=> L-Cysteine + Glycine (R00899, EC 3.4.11.1, 3.4.13.-). Catalysed by leucyl aminopeptidase: pepA (CNEO_2771); dipeptidase D: pepD (CNEO_0701).
R-S-Cysteinylglycine => S-Substituted L-cysteine + Glycine. R-S-Cysteinylglycine + H2O <=> S-Substituted L-cysteine + Glycine (R04951, EC 3.4.11.1, 3.4.13.-). Catalysed by leucyl aminopeptidase: pepA; dipeptidase D: pepD.
NADP+ => NADPH. Isocitrate + NADP+ <=> 2-Oxoglutarate + CO2 + NADPH + H+ (R00267, EC 1.1.1.42). Catalysed by isocitrate dehydrogenase: CNEO_3701.
Putrescine => Spermidine. S-Adenosylmethioninamine + Putrescine <=> 5'-Methylthioadenosine + Spermidine (R01920, EC 2.5.1.16). Catalysed by spermidine synthase: speE (CNEO_3954).
Cadaverine => Aminopropylcadaverine. S-Adenosylmethioninamine + Cadaverine <=> 5'-Methylthioadenosine + Aminopropylcadaverine (R08359, EC 2.5.1.16). Catalysed by spermidine synthase: speE.
